UDP-alpha-D-glucuronate biosynthesis in Mycobacterium talmoniae

Class: Nucleotide-sugar biosynthesis. Proteins placed by automatic annotation (unreviewed entries).

Sub-pathway: UDP-alpha-D-glucuronate from UDP-alpha-D-glucose
Step 1 of 1: UDP-glucose 6-dehydrogenase (EC 1.1.1.22). Genes: BKN37_23000 (A0A1S1NBJ6)
  UDP-alpha-D-glucose + 2 NAD(+) + H2O = UDP-alpha-D-glucuronate + 2 NADH + 3 H(+) [RHEA:23596]
